Organism: Chlamydomonas reinhardtii
Source: MapMan bin assignment (PLAZA 5.0)

Genes assigned to this bin (1):
- CHLRE_07g317908v5 (uncharacterized protein)

MapMan bin: Cell cycle organisation > organellar DNA replication > genome stability maintenance > RecA-activity effector (RadA)
Identifier: 13.5.8.4
Parent bin: Cell cycle organisation > organellar DNA replication > genome stability maintenance
